MapMan bin: Chromatin organisation > chromatin structure > DNA bridging > linker histone (H1)
Species: Elaeis guineensis
Database: MapMan bin assignment (PLAZA 5.0)
Identifier: 12.1.2.1
Parent bin: Chromatin organisation > chromatin structure > DNA bridging

Genes assigned to this bin (6):
p5.00_sc12890_p0001 p5.00_sc00296_p0003 p5.00_sc00002_p0403 p5.00_sc00016_p0064 p5.00_sc00296_p0005 p5.00_sc00053_p0058
